Tetrahydrofolylpolyglutamate biosynthesis in Balaenoptera physalus

Class: Cofactor biosynthesis. Proteins placed by automatic annotation (unreviewed entries).

Other members. Genes: E2I00_002035 (A0A6A1QI23)
